UDP-alpha-D-glucuronate biosynthesis in Ladona fulva

Class: Nucleotide-sugar biosynthesis. Proteins placed by automatic annotation (unreviewed entries).

Sub-pathway: UDP-alpha-D-glucuronate from UDP-alpha-D-glucose
Step 1 of 1: UDP-glucose 6-dehydrogenase (EC 1.1.1.22). Genes: J437_LFUL010590 (A0A8K0P058)
  UDP-alpha-D-glucose + 2 NAD(+) + H2O = UDP-alpha-D-glucuronate + 2 NADH + 3 H(+) [RHEA:23596]
